Organism: Tibeticola sediminis. Proteins placed by automatic annotation (unreviewed entries).

Member: tRNA (guanine(46)-N(7))-methyltransferase (EC 2.1.1.33). Genes: trmB (EDC62_2063, A0A3N4UTD0)
  guanosine(46) in tRNA + S-adenosyl-L-methionine = N(7)-methylguanosine(46) in tRNA + S-adenosyl-L-homocysteine [RHEA:42708]

Pathway: N(7)-methylguanine-tRNA biosynthesis (trna modification) in Tibeticola sediminis.
